Target: CDKN2C
Organism: Homo sapiens
Evidence: text mining, prediction, high-throughput screens or automatic expansion of pathway diagrams; not curated as such by hand
Identifier: P42773
Protein name: Cyclin-dependent kinase 4 inhibitor C

Text-mined or predicted regulation:
1. MAFK (Transcription factor MafK) induces transcription of CDKN2C [ExTRI; PMID 15107819, 17442339, 17873901, 21076412]
2. GATA3 (Trans-acting T-cell-specific transcription factor GATA-3) represses transcription of CDKN2C [ExTRI, GEREDB, PAZAR, DoRothEA confidence D; PMID 19411068, 24167278]
3. ESR1 (Estrogen receptor) induces transcription of CDKN2C [ExTRI; PMID 17024155]
4. RUNX1 (Runt-related transcription factor 1) induces transcription of CDKN2C [ExTRI; PMID 18276842]
5. Transcription factors without a cited paper, each regulates transcription of CDKN2C: CEBPA, CTCF, EGR1, ETS1, HNF4A, MITF, PRDM14, STAT1, VDR, ZNF263 [PAZAR, DoRothEA confidence D]; CREB1, CTCFL, GFI1B, HMBOX1, IRF2, KLF9, TBP, TFDP1, TGIF2, ZHX1 [ReMap, DoRothEA confidence D]; CTBP2, SUZ12 [ENCODE-proximal]; E2F2 [RegNetwork, TRED, DoRothEA confidence D]; MXI1 [ARACNe-GTEx, ReMap, DoRothEA confidence C]